Steroid biosynthesis in Ornithorhynchus anatinus

Class: Lipid metabolism. Proteins placed by automatic annotation (unreviewed entries).

Member: steroid 17alpha-monooxygenase (EC 1.14.14.19); 17alpha-hydroxyprogesterone deacetylase (EC 1.14.14.32). Genes: LOC100080906 (A0A6I8PJR3)
  a C21-steroid + reduced [NADPH--hemoprotein reductase] + O2 = a 17alpha-hydroxy-C21-steroid + oxidized [NADPH--hemoprotein reductase] + H2O + H(+) [RHEA:65760]
  17alpha-hydroxypregnenolone + reduced [NADPH--hemoprotein reductase] + O2 = 3beta-hydroxyandrost-5-en-17-one + acetate + oxidized [NADPH--hemoprotein reductase] + H2O + 2 H(+) [RHEA:50244]
